# 478281 targets

Organism: Arabidopsis lyrata
Source: PlantRegMap
Method: promoter motif matches that lie in conserved elements or pass the FunTFBS conservation filter

Targets with a functional binding site (FunTFBS) (34):
313369, 316086, 337008, 339218, 355933, 357028, 358455, 470417, 471189, 474793, 477689, 479158, 481034, 482462, 483146, 484240, 496297, 496413, 496706, 496846, 899503, 904533, 911499, 917976, 921262,
921796, 924804, 928005, 930788, 933077, 936085, 936117, 947269, 949448

Targets with a motif in a conserved element (56):
487947, 950127, 946828, 484979, 920881, 934964, 928691, 947442, 333508, 488264, 491890, 491342, 479430, 497372, 485074, 489620, 887710, 481114, 928307, 483843, 342282, 356828, 490489, 490718, 922911,
949785, 491275, 358820, 477067, 497127, 475919, 491552, 928970, 479483, 477968, 910808, 943235, 493876, 472187, 942000, 489476, 486112, 931702, 320838, 477874, 472407, 322141, 890923, 486656, 930445,
939595, 948687, 479215, 357447, 478447, 489868
